Fatty acid biosynthesis in Aegilops tauschii subsp. strangulata

Class: Lipid metabolism. Proteins placed by automatic annotation (unreviewed entries).

Member: 3-oxoacyl-[acyl-carrier-protein] reductase (EC 1.1.1.100). Genes: LOC109743774 (A0A453BU17), AET5Gv21073900 (A0A453M6V9), LOC109737090 (A0A453MR69)
  a (3R)-hydroxyacyl-[ACP] + NADP(+) = a 3-oxoacyl-[ACP] + NADPH + H(+) [RHEA:17397]
Member: very-long-chain 3-oxoacyl-CoA synthase (EC 2.3.1.199). Genes: LOC109761926 (A0A452ZYE1), LOC109764188 (A0A453HVN8), LOC109783633 (A0A453II55), LOC109764389 (A0A453IMD8), AET4Gv20681000 (A0A453ITV8), LOC109761369 (A0A453IX50), LOC109731451 (A0A453N2N6), LOC109751979 (A0A453NQH0), AET7Gv20870700 (A0A453SA09), LOC109776861 (A0A453SA88)
  a very-long-chain acyl-CoA + malonyl-CoA + H(+) = a very-long-chain 3-oxoacyl-CoA + CO2 + CoA [RHEA:32727]
Member: very-long-chain (3R)-3-hydroxyacyl-CoA dehydratase (EC 4.2.1.134). Genes: LOC109749710 (A0A452Z9N7), AET1Gv20683000 (A0A452Z9Q0), AET1Gv20910600 (A0A452ZTF6), AET3Gv20165600 (A0A453DZ71), AET3Gv20166600 (A0A453DZB5), AET3Gv20166400 (A0A453DZK0), LOC109766983 (A0A453GW82), AET3Gv21242300 (A0A453GX77), AET5Gv21203600 (A0A453MIX9)
  a very-long-chain (3R)-3-hydroxyacyl-CoA = a very-long-chain (2E)-enoyl-CoA + H2O [RHEA:45812]
Other members. Genes: LOC141027925 (A0A452XCN8), LOC109768171 (A0A452XCR9), AET1Gv20082300 (A0A452XNJ7), AET1Gv20089400 (A0A452XP70), LOC109787337 (A0A452XPB4), AET1Gv20384400 (A0A452YDX3), AET1Gv20887600 (A0A452ZRC6), AET1Gv20944400 (A0A452ZVZ5), AET2Gv21114700 (A0A453D7B0), LOC109747064 (A0A453D7G3), AET3Gv20165600 (A0A453DZ82), AET3Gv20166500 (A0A453DZC2), LOC109764691 (A0A453FG63), LOC109766983 (A0A453GX68), AET4Gv20014100 (A0A453GZU4), LOC109783633 (A0A453IIB6), LOC109745323 (A0A453JFM6), LOC109739633 (A0A453KNN4), LOC109745610 (A0A453LD08), LOC109748079 (A0A453LD12), AET5Gv21172700 (A0A453MGD6), LOC109760347 (A0A453PHR5), AET6Gv20842000 (A0A453PSW4), LOC109751555 (A0A453Q0Q0), LOC109770596 (A0A453Q7M9), LOC109733887 (A0A453QF49), LOC109773270 (A0A453QKG1), LOC109743970 (A0A453QMY6), LOC109739723 (A0A453QPV3), LOC109733085 (A0A453QPX5), LOC109750508 (A0A453QPZ8), LOC109753289 (A0A453RAC6), LOC109767526 (A0A453RAT6), AET7Gv20520500 (A0A453RB06), LOC109749894 (A0A453T8K5)
